Organism: Rattus norvegicus (translated from human by orthology)

Regulation collected from pathway and interaction resources:
A0A0G2JSI8 regulates transcription of [this gene product] [HTRIdb; PMID 20610535]
Binding partners, no direction known: A0A0G2K4X8 [HINT, HPRD, HuRI, IntAct; PMID 20596027, 22632967, 33961781, 10531035]

Target: Fbxo9
Identifier: A0A8I5ZW08